A KEGG organism pathway
Organism: Pantoea alfalfae (Prokaryotes > Bacteria > Enterobacteria > Pantoea)
Derived from the reference map by orthology, which does not show that the pathway is active here.

## Reactions
- Lactosylceramide => Glucosylceramide. Lactosylceramide + H2O <=> Glucosylceramide + D-Galactose (R03355, EC 3.2.1.23). Catalysed by beta-galactosidase: K6R05_14620.
- Gangliotriaosylceramide-II3 sulfate => Lactosylceramide sulfate. Gangliotriaosylceramide-II3 sulfate + H2O <=> Lactosylceramide sulfate + N-Acetyl-D-galactosamine (R12963, EC 3.2.1.52). Catalysed by hexosaminidase: K6R05_13085, K6R05_16450.
- Globoside => alpha-D-Galactosyl-(1->4)-beta-D-galactosyl-(1->4)-beta-D-glucosyl-(1<->1)-ceramide. alpha-D-Galactosyl-(1->4)-beta-D-galactosyl-(1->4)-beta-D-glucosyl-(1<->1)-ceramide + N-Acetyl-D-galactosamine <=> Globoside + H2O (R04184, EC 3.2.1.52). Catalysed by hexosaminidase: K6R05_13085, K6R05_16450.
- N-Acetyl-D-galactosaminyl-(N-acetylneuraminyl)-D-galactosyl-D-glucosylceramide => GM3. N-Acetyl-D-galactosaminyl-(N-acetylneuraminyl)-D-galactosyl-D-glucosylceramide + H2O <=> GM3 + N-Acetyl-D-galactosamine (R04586, EC 3.2.1.52). Catalysed by hexosaminidase: K6R05_13085, K6R05_16450.
- GA2 => Lactosylceramide. GA2 + H2O <=> Lactosylceramide + N-Acetyl-D-galactosamine (R03492, EC 3.2.1.52). Catalysed by hexosaminidase: K6R05_13085, K6R05_16450.

Name of this pathway: Sphingolipid metabolism - Pantoea alfalfae
KEGG pathway palf00600
Class: Metabolism > Lipid metabolism
